A KEGG organism pathway
Organism: Flavobacterium adiutor (Prokaryotes > Bacteria > Bacteroidota > Flavobacterium)
The steps and any description are KEGG's general ones. This genome's genes are matched to them by orthology.
Only part of this genome's gene assignments is listed here.

## Reactions
- L-Methionine => S-Adenosyl-L-methionine. Orthophosphate + Diphosphate + S-Adenosyl-L-methionine <=> ATP + L-Methionine + H2O (R00177, EC 2.5.1.6). Catalysed by S-adenosylmethionine synthetase: metK (ACNC7R_19470).

The pathway described above: Biosynthesis of various plant secondary metabolites - Flavobacterium adiutor
KEGG pathway fadi00999
Class: Metabolism > Biosynthesis of other secondary metabolites
